EMBL GEMs Oleibacter marinus DSM 24913: Glycine, serine, alanine, and threonine metabolism
Organism: Oleibacter marinus DSM 24913
3 reactions and 2 genes.
The model file names no subsystems; reactions are grouped by the subsystem or pathway that their identifiers have in BiGG, VMH, KEGG or MetaCyc, so a group may be only a fragment of its pathway.

- L-Homoserine + NAD+ ⇌ L-Aspartate 4-semialdehyde + H+ + NADH in the cytosol. HSDx (EC 1.1.1.3), encoded by WP_076515835.1.
- L-Allo-threonine → Acetaldehyde + Glycine in the cytosol. L-allo-Threonine Aldolase (EC 4.1.2.5), encoded by WP_068443992.1.
- L-Threonine → Acetaldehyde + Glycine in the cytosol. Threonine aldolase (EC 4.1.2.5), encoded by WP_068443992.1.

Genes: WP_076515835.1, WP_068443992.1